Pathway: Endocytosis - Lolium rigidum (rigid ryegrass)
KEGG pathway lrd04144
Organism: Lolium rigidum (rigid ryegrass) (Eukaryotes > Plants > Monocots > Grass family)
Genes are placed on KEGG's reference pathway by orthology. The organism may not use every step.
Class: Cellular Processes > Transport and catabolism

Interactions and regulation (reference wiring, genes placed by orthology):
Key: -> activation, -| inhibition, => induced expression, =| repressed expression, --- binding, -+- dissociation, ..> indirect effect, -/- lost interaction, ... state change.
124674881 [CHMP5] --- 124660784 [VPS4]/124661786 [VPS4]/124691741 [VPS4]

Genes:
124654202: phosphatidylinositol 4-phosphate 5-kinase 6-like [K00889; EC 2.7.1.68]
124655127: phosphatidylinositol 4-phosphate 5-kinase 2-like [K00889; EC 2.7.1.68]
124693489: phosphatidylinositol 4-phosphate 5-kinase 9 [K00889; EC 2.7.1.68]
124696632: phosphatidylinositol 4-phosphate 5-kinase 9-like [K00889; EC 2.7.1.68]
124697533: phosphatidylinositol 4-phosphate 5-kinase 1-like [K00889; EC 2.7.1.68]
124703975: phosphatidylinositol 4-phosphate 5-kinase 1-like [K00889; EC 2.7.1.68]
124704033: phosphatidylinositol 4-phosphate 5-kinase 1-like [K00889; EC 2.7.1.68]
124656913: phospholipase D alpha 1-like [K01115; EC 3.1.4.4]
124656914: phospholipase D alpha 1-like [K01115; EC 3.1.4.4]
124657035: phospholipase D alpha 1-like [K01115; EC 3.1.4.4]
124666233: phospholipase D alpha 1 [K01115; EC 3.1.4.4]
124686313: phospholipase D delta-like [K01115; EC 3.1.4.4]
124689590: phospholipase D delta-like [K01115; EC 3.1.4.4]
124685379: dynamin-2A-like [K01528; EC 3.6.5.5]
124649644: heat shock 70 kDa protein 6, chloroplastic-like [K03283]
124649751: heat shock 70 kDa protein 6, chloroplastic-like [K03283]
124652818: heat shock 70 kDa protein 1-like [K03283]
124653188: heat shock 70 kDa protein 1-like [K03283]
124663331: heat shock cognate 70 kDa protein 2-like [K03283]
124664179: heat shock 70 kDa protein 18-like [K03283]
124680826: heat shock cognate 70 kDa protein 2-like [K03283]
124682140: heat shock cognate 70 kDa protein [K03283]
124689874: heat shock cognate 70 kDa protein-like [K03283]
124690663: heat shock cognate 70 kDa protein-like [K03283]
124696528: heat shock cognate 70 kDa protein-like [K03283]
124701591: heat shock cognate 70 kDa protein 2-like [K03283]
124702098: heat shock cognate 70 kDa protein 2-like [K03283]
124702110: heat shock cognate 70 kDa protein-like [K03283]
124702313: heat shock 70 kDa protein 4-like isoform X1 [K03283]
124702416: heat shock 70 kDa protein 4-like isoform X1 [K03283]
124703151: heat shock 70 kDa protein 1 [K03283]
124703153: heat shock 70 kDa protein 1-like [K03283]
124706159: LOW QUALITY PROTEIN: stromal 70 kDa heat shock-related protein, chloroplastic-like [K03283]
124707604: heat shock 70 kDa protein 4-like [K03283]
124698823: actin related protein 2/3 complex, subunit 5 [K05754]
124680535: actin related protein 2/3 complex, subunit 4 [K05755]
124691059: actin-related protein 2/3 complex subunit 1B-like [K05757]
124702858: actin-related protein 2/3 complex subunit 2A [K05758]
124654288: ras-related protein Rab5A [K07887]
124695685: ras-related protein RABF1-like [K07887]
124701449: ras-related protein RABF1-like [K07887]
124703808: ras-related protein Rab5A-like [K07887]
124703876: ras-related protein Rab5A-like [K07887]
124660710: ras-related protein Rab7-like [K07897; EC 3.6.5.2]
124669670: ras-related protein RABE1e-like [K07901]
124707623: ras-related protein RABE1c-like [K07901]
124682738: ras-related protein RABA1f-like [K07904]
124700014: ras-related protein RABA1f [K07904]
124707977: ras-related protein RABA2a-like [K07904]
124708262: ras-related protein RABA2a-like [K07904]
124659818: ADP-ribosylation factor 1-like isoform X1 [K07937]
124659820: ADP-ribosylation factor 2-like isoform X1 [K07937]
124706416: ADP-ribosylation factor-like [K07937]
124675102: F-actin-capping protein subunit alpha [K10364]
124652294: AP-2 complex subunit sigma-like [K11827]
124703500: AP-2 complex subunit sigma [K11827]
124659817: AMSH-like ubiquitin thioesterase 3 [K11866; EC 3.4.19.12]
124662084: AMSH-like ubiquitin thioesterase 3 isoform X1 [K11866; EC 3.4.19.12]
124666036: AMSH-like ubiquitin thioesterase 2 isoform X1 [K11866; EC 3.4.19.12]
124667295: AMSH-like ubiquitin thioesterase 2 [K11866; EC 3.4.19.12]
124667976: LOW QUALITY PROTEIN: AMSH-like ubiquitin thioesterase 3 [K11866; EC 3.4.19.12]
124656002: protein ELC-like [K12183]
124653467: ESCRT-II complex subunit VPS22 [K12188]
124661869: vacuolar protein sorting-associated protein 25-like [K12189]
124661506: vacuolar protein sorting-associated protein 36-like [K12190]
124705545: charged multivesicular body protein 2B [K12192]
124694670: vacuolar protein sorting-associated protein 24 homolog 1-like [K12193]
124692711: charged multivesicular body protein 6 [K12195]
124660784: protein SUPPRESSOR OF K(+) TRANSPORT GROWTH DEFECT 1-like [K12196]
124661786: protein SUPPRESSOR OF K(+) TRANSPORT GROWTH DEFECT 1 [K12196]
124691741: protein SUPPRESSOR OF K(+) TRANSPORT GROWTH DEFECT 1-like [K12196]
124674881: vacuolar protein sorting-associated protein 60.2-like [K12198]
124681985: epsin-3-like [K12471]
124660951: vacuolar protein sorting-associated protein 45 [K12479]
124685927: EH domain-containing protein 1-like [K12483]
124650629: probable ADP-ribosylation factor GTPase-activating protein AGD11 [K12486]
124665635: probable ADP-ribosylation factor GTPase-activating protein AGD11 [K12486]
124686762: ADP-ribosylation factor GTPase-activating protein AGD12-like [K12486]
124653934: ADP-ribosylation factor GTPase-activating protein AGD3-like [K12489]
124707394: ADP-ribosylation factor GTPase-activating protein AGD3-like isoform X1 [K12489]
124702107: ADP-ribosylation factor GTPase-activating protein 1 [K12492]
124706333: probable ADP-ribosylation factor GTPase-activating protein AGD8 [K12493]
124664806: charged multivesicular body protein 7 [K15053]
124702779: actin-related protein 2 [K17260]
124691914: LOW QUALITY PROTEIN: brefeldin A-inhibited guanine nucleotide-exchange protein 1-like [K18442]
124696967: ARF guanine-nucleotide exchange factor GNOM-like [K18443]
124697047: ARF guanine-nucleotide exchange factor GNOM-like [K18443]
124704575: vacuolar protein sorting-associated protein 35 [K18468]
124654159: protein EARLY-RESPONSIVE TO DEHYDRATION 7, chloroplastic-like [K19366]
124701913: protein EARLY-RESPONSIVE TO DEHYDRATION 7, chloroplastic-like [K19366]
124649899: maspardin [K19367]
